Type IVB secretion/DNA transfer system in Salinibacter ruber M8

Genome GCF_000090405.2 (Other_Bacteria); 1 of 7 orthologous groups present.

- DotG, Type IVB secretion/DNA transfer system protein DotG/IcmE, contains pentapeptide repeats (COG1357): SRM_RS17565 (WP_013062183.1, 269 aa)
Not found in this genome: DotC (COG6034), DotD (COG6035), DotE (COG6036), DotF (COG6037), DotH (COG6038), DotN (COG6039)
